A KEGG organism pathway
Organism: Mogibacterium neglectum (Prokaryotes > Bacteria > Clostridia > Mogibacterium)
Genes are placed on KEGG's reference pathway by orthology. The organism may not use every step.
Only part of this genome's gene assignments is listed here.

[Reactions]
L-Tyrosine <=> 3-(4-Hydroxyphenyl)pyruvate. L-Tyrosine + 2-Oxoglutarate <=> 3-(4-Hydroxyphenyl)pyruvate + L-Glutamate (R00734, EC 2.6.1.1, 2.6.1.9). Catalysed by histidinol-phosphate aminotransferase: hisC (QU661_07050); aspartate aminotransferase: QU661_01185.

The pathway described above: Tyrosine metabolism - Mogibacterium neglectum
KEGG pathway mnl00350
Class: Metabolism > Amino acid metabolism
